AGORA2 Enterococcus faecium ERR2221332: Glutathione metabolism
Organism: Enterococcus faecium ERR2221332
4 reactions and 5 genes.

reaction | equation | compartment | EC | gene rule | PMID
AMPTASECG: Alanyl Aminopeptidase (Cys-Gly) | L-cysteinylglycine + Water -> L-cysteine + Glycine | cytosol | 3.4.11.1, 3.4.11.2, 3.4.11.23, 3.4.13.-, 3.4.13.18 | ERR2221332.contigs.RAST.CDS.2610 or ERR2221332.contigs.RAST.CDS.2659 or ERR2221332.contigs.RAST.CDS.1320 | -
GLUCYS: Gamma-Glutamylcysteine Synthetase | ATP + L-cysteine + L-glutamate -> ADP + gamma-L-Glutamyl-L-cysteine + proton + hydrogenphosphate | cytosol | 6.3.2.2 | ERR2221332.contigs.RAST.CDS.917 | -
GTHS: Glutathione Synthetase | ATP + gamma-L-Glutamyl-L-cysteine + Glycine -> ADP + Reduced glutathione + proton + hydrogenphosphate | cytosol | 6.3.2.3 | ERR2221332.contigs.RAST.CDS.917 | -
GTHRD: glutathione disulfide reductase | 2 Reduced glutathione + Nicotinamide adenine dinucleotide phosphate <-> Oxidized glutathione + proton + Nicotinamide adenine dinucleotide phosphate - reduced | cytosol | 1.8.1.7 | ERR2221332.contigs.RAST.CDS.1963 | -

Genes: ERR2221332.contigs.RAST.CDS.2610, ERR2221332.contigs.RAST.CDS.2659, ERR2221332.contigs.RAST.CDS.1320, ERR2221332.contigs.RAST.CDS.917, ERR2221332.contigs.RAST.CDS.1963